Polypeptide chain elongation in Draconibacterium sediminis

Class: Protein biosynthesis. Proteins placed by automatic annotation (unreviewed entries).

Other members. Genes: efp (LH29_00600, A0A0D8JAY4)
